Pyruvate metabolism in Helicobacter acinonychis (strain Sheeba)
Subsystem of Path2Models BMID000000141242, a genome-scale metabolic model of Helicobacter acinonychis (strain Sheeba). It holds 21 reactions and 24 genes.
The model assigns no subsystems; reactions are grouped by the KEGG pathway of their KEGG reaction, so a group may be only a fragment of its pathway. Arrows are two-way because the pipeline did not curate directions.

1. Acetyl-CoA:acetyl-CoA C-acetyltransferase (MNXR341_i), EC 2.3.1.16, 2.3.1.9
   CoA + acetoacetyl-CoA(4-) <=> 2 acetyl-CoA(4-)  (intracellular)
   Genes: HAC_RS04105

2. pyruvate:ferredoxin 2-oxidoreductase (CoA-acetylating) (MNXR56605_i), EC 1.2.7.-, 1.2.7.1
   H(+) + CO(2) + reduced ferredoxin + acetyl-CoA(4-) <=> CoA + oxidized ferredoxin + pyruvate  (intracellular)
   Genes: HAC_RS01960 or HAC_RS01965 or HAC_RS01970 or HAC_RS01975

3. ATP:pyruvate,water phosphotransferase (MNXR4414_i), EC 2.7.9.2
   H2O + pyruvate + ATP <=> 2 H(+) + AMP + phosphoenolpyruvate + phosphate  (intracellular)
   Genes: ppsA

4. ATP:pyruvate 2-O-phosphotransferase (MNXR4545_i), EC 2.7.1.40
   pyruvate + ATP <=> H(+) + ADP + phosphoenolpyruvate  (intracellular)
   Genes: ndk or ppsA

5. NTP:pyruvate O2-phosphotransferase (MNXR15015_i), EC 2.7.1.40
   pyruvate + ribonucleoside triphosphate <=> ribonucleoside diphosphate + phosphoenolpyruvate  (intracellular)
   Genes: ppsA

6. (R)-Lactate:ferricytochrome-c 2-oxidoreductase (MNXR1397_i), EC 1.1.2.4
   2 H(+) + pyruvate + 2 ferrocytochrome c <=> 2 ferricytochrome c + (R)-lactate  (intracellular)
   Genes: HAC_RS06775

7. Acetyl-CoA:formate C-acetyltransferase (MNXR4175_i), EC 1.97.1.4, 2.3.1.54
   CoA + pyruvate <=> acetyl-CoA(4-) + formate  (intracellular)
   Genes: HAC_RS01960 or HAC_RS01965 or HAC_RS01970 or HAC_RS01975

8. acetyl-CoA:phosphate acetyltransferase (MNXR4502_i), EC 2.3.1.8
   CoA + acetyl phosphate(2-) <=> acetyl-CoA(4-) + phosphate  (intracellular)
   Genes: pta

9. acetyl adenylate:CoA acetyltransferase (MNXR56276_i), EC 6.2.1.1
   H(+) + AMP + acetyl-CoA(4-) <=> CoA + acetyl AMP  (intracellular)
   Genes: acs

10. ATP:acetate adenylyltransferase (MNXR56306_i), EC 6.2.1.1
   H(+) + acetate + ATP <=> diphosphate(3-) + acetyl AMP  (intracellular)
   Genes: acs

11. diphosphate:acetate phosphotransferase (MNXR8294_i), EC 2.7.2.12
   acetyl phosphate(2-) + phosphate <=> diphosphate(3-) + acetate  (intracellular)
   Genes: HAC_RS05515

12. ATP:acetate phosphotransferase (MNXR390_i), EC 2.7.2.1, 2.7.2.15
   acetyl phosphate(2-) + ADP <=> acetate + ATP  (intracellular)
   Genes: HAC_RS05515

13. Acetate:CoA ligase (ADP-forming) (MNXR9724_i), EC 6.2.1.13
   CoA + acetate + ATP <=> acetyl-CoA(4-) + ADP + phosphate  (intracellular)
   Genes: acs

14. Acetyl-CoA:carbon-dioxide ligase (ADP-forming) (MNXR358_i), EC 6.4.1.2
   H(+) + malonyl-CoA(5-) + ADP + phosphate <=> acetyl-CoA(4-) + ATP + bicarbonate  (intracellular)
   Genes: accB or HAC_RS02265 or accA or accD

15. acetyl-CoA:enzyme N6-(dihydrolipoyl)lysine S-acetyltransferase (MNXR15075_i), EC 2.3.1.12
   dihydrolipoylprotein + acetyl-CoA(4-) <=> CoA + [Dihydrolipoyllysine-residue acetyltransferase] S-acetyldihydrolipoyllysine  (intracellular)
   Genes: HAC_RS01960 or HAC_RS01965 or HAC_RS01970 or HAC_RS01975

16. R03270 (MNXR59470_i), EC 1.2.4.1
   H(+) + [Dihydrolipoyllysine-residue acetyltransferase] S-acetyldihydrolipoyllysine + Thiamine diphosphate <=> 2-Hydroxyethyl-ThPP + Enzyme N6-(lipoyl)lysine  (intracellular)
   Genes: HAC_RS01960 or HAC_RS01965 or HAC_RS01970 or HAC_RS01975

17. pyruvate:thiamin diphosphate acetaldehydetransferase (decarboxylating) (MNXR59103_i), EC 1.2.4.1, 2.2.1.6, 4.1.1.1
   H(+) + H(+) + pyruvate + Thiamine diphosphate <=> CO(2) + 2-Hydroxyethyl-ThPP  (intracellular)
   Genes: HAC_RS01960 or HAC_RS01965 or HAC_RS01970 or HAC_RS01975

18. enzyme N6-(dihydrolipoyl)lysine:NAD+ oxidoreductase (MNXR60456_i), EC 1.8.1.4
   H(+) + NADH(2-) + Enzyme N6-(lipoyl)lysine <=> dihydrolipoylprotein + NAD(+)  (intracellular)
   Genes: HAC_RS06035 or HAC_RS06040 or HAC_RS06045 or HAC_RS06050 or HAC_RS01960 or HAC_RS01965 or HAC_RS01970 or HAC_RS01975

19. Succinate:ubiquinone oxidoreductase (MNXR35686_i), EC 1.3.5.1
   succinate(2-) + Ubiquinone <=> Ubiquinol + fumarate(2-)  (intracellular)
   Genes: HAC_RS01700 or HAC_RS01705 or HAC_RS01710

20. (S)-malate hydro-lyase (fumarate-forming) (MNXR2338_i), EC 4.2.1.2
   H2O + fumarate(2-) <=> (S)-malate  (intracellular)
   Genes: fumC

21. (S)-Malate:(acceptor) oxidoreductase (MNXR59231_i), EC 1.1.5.4, 1.1.99.16
   H(+) + FAD + (S)-malate <=> H(+) + FADH2 + oxaloacetate  (intracellular)
   Genes: HAC_RS06440